# Photosynthesis > photophosphorylation > photosystem II > assembly and maintenance > LPA2 protein

Organism: Arabidopsis thaliana
Source: MapMan bin assignment (Mercator4 X4, Ensembl Plants 39)

Genes assigned to this bin (1):
- LPA2 (low psii accumulation2)

Identifier: 1.1.1.3.2
Parent bin: Photosynthesis > photophosphorylation > photosystem II > assembly and maintenance
